# Ribosome - Phocaeicola vulgatus
KEGG pathway bvu03010
Organism: Phocaeicola vulgatus (Prokaryotes > Bacteria > Bacteroidota > Phocaeicola)
Projected from a reference pathway through KEGG orthologs, so not all of it need apply to this organism.
Class: Genetic Information Processing > Translation

## Genes
BVU_0228: 16S ribosomal RNA [K01977]
BVU_0458: 16S ribosomal RNA [K01977]
BVU_1609: 16S ribosomal RNA [K01977]
BVU_1695: 16S ribosomal RNA [K01977]
BVU_1999: 16S ribosomal RNA [K01977]
BVU_3572: 16S ribosomal RNA [K01977]
BVU_3841: 16S ribosomal RNA [K01977]
BVU_0225: 23S ribosomal RNA [K01980]
BVU_0455: 23S ribosomal RNA [K01980]
BVU_1612: 23S ribosomal RNA [K01980]
BVU_1698: 23S ribosomal RNA [K01980]
BVU_2002: 23S ribosomal RNA [K01980]
BVU_3569: 23S ribosomal RNA [K01980]
BVU_3838: 23S ribosomal RNA [K01980]
BVU_0224: 5S ribosomal RNA [K01985]
BVU_0454: 5S ribosomal RNA [K01985]
BVU_1613: 5S ribosomal RNA [K01985]
BVU_1699: 5S ribosomal RNA [K01985]
BVU_2003: 5S ribosomal RNA [K01985]
BVU_3568: 5S ribosomal RNA [K01985]
BVU_3837: 5S ribosomal RNA [K01985]
BVU_2584: 30S ribosomal protein S1 [K02945]
BVU_1634: 30S ribosomal protein S2 [K02967]
BVU_0799: 30S ribosomal protein S3 [K02982]
BVU_0781: 30S ribosomal protein S4 [K02986]
BVU_0788: 30S ribosomal protein S5 [K02988]
BVU_0013: 30S ribosomal protein S6 [K02990]
BVU_0808: 30S ribosomal protein S7 [K02992]
BVU_0791: 30S ribosomal protein S8 [K02994]
BVU_1633: 30S ribosomal protein S9 [K02996]
BVU_0806: 30S ribosomal protein S10 [K02946]
BVU_0782: 30S ribosomal protein S11 [K02948]
BVU_0809: 30S ribosomal protein S12 [K02950]
BVU_0783: 30S ribosomal protein S13 [K02952]
BVU_0792: 30S ribosomal protein S14-like protein [K02954]
BVU_0896: 30S ribosomal protein S15 [K02956]
BVU_2753: 30S ribosomal protein S16 [K02959]
BVU_0796: 30S ribosomal protein S17 [K02961]
BVU_0012: 30S ribosomal protein S18 [K02963]
BVU_0801: 30S ribosomal protein S19 [K02965]
BVU_1389: ribosomal protein S20 [K02968]
BVU_0827: 30S ribosomal protein S21 [K02970]
BVU_0816: 50S ribosomal protein L1 [K02863]
BVU_0802: 50S ribosomal protein L2 [K02886]
BVU_0805: 50S ribosomal protein L3 [K02906]
BVU_0804: 50S ribosomal protein L4 [K02926]
BVU_0793: 50S ribosomal protein L5 [K02931]
BVU_0790: 50S ribosomal protein L6 [K02933]
BVU_0011: putative 50S ribosomal protein L9 [K02939]
BVU_0815: 50S ribosomal protein L10 [K02864]
BVU_0817: 50S ribosomal protein L11 [K02867]
BVU_0814: 50S ribosomal protein L7/L12 [K02935]
BVU_1632: 50S ribosomal protein L13 [K02871]
BVU_0795: 50S ribosomal protein L14 [K02874]
BVU_0786: 50S ribosomal protein L15 [K02876]
BVU_0798: 50S ribosomal protein L16 [K02878]
BVU_0779: 50S ribosomal protein L17 [K02879]
BVU_0789: 50S ribosomal protein L18 [K02881]
BVU_0148: 50S ribosomal protein L19 [K02884]
BVU_4057: 50S ribosomal protein L20 [K02887]
BVU_3634: 50S ribosomal protein L21 [K02888]
BVU_0800: 50S ribosomal protein L22 [K02890]
BVU_0803: 50S ribosomal protein L23 [K02892]
BVU_0794: 50S ribosomal protein L24 [K02895]
BVU_3823: putative 50S ribosomal protein L25 [K02897]
BVU_3635: 50S ribosomal protein L27 [K02899]
BVU_3279: 50S ribosomal protein L28 [K02902]
BVU_0797: 50S ribosomal protein L29 [K02904]
BVU_0787: 50S ribosomal protein L30 [K02907]
BVU_1670: 50S ribosomal protein L31 type B [K02909]
BVU_3280: 50S ribosomal protein L33 [K02913]
BVU_0530: 50S ribosomal protein L34 [K02914]
